Reactions without an EC number in the metabolic network bigg_iIT341 of Helicobacter pylori (strain ATCC 700392 / 26695) (Campylobacter pylori)

- H(+) (translocated) <=> H(+) [extracellular region]
- H(+) (translocated) <=> H(+) [cytoplasm]
- 3-hydroxy-palmetoyl-ACP synthesis (KAS_HP): NADPH + myristoyl-[acyl-carrier protein] + carboxyacetyl-[acyl-carrier protein] => NADP(+) + acyl carrier protein + CO2 + R-3-hydroxypalmitoyl-[acyl-carrier protein] [cytoplasm]
- 3-hydroxy-octadecanoyl-ACP synthesis (KAS_HP2): NADPH + palmitoyl-[acyl-carrier protein] + carboxyacetyl-[acyl-carrier protein] => NADP(+) + acyl carrier protein + CO2 + (R)-3-Hydroxyoctadecanoyl-[acyl-carrier protein] [cytoplasm]. Genes: HP_1376 and HP0195 and HP0561 and HP_0558
- PASYN HP (PASYN_HP): sn-glycerol 3-phosphate + myristoyl-[acyl-carrier protein] + 19 carbon cyclopropane-ACP => 2 acyl carrier protein + Phosphatidic acid Hp specific [cytoplasm]. Genes: HP1348
- PEPT HP (PEPT_HP): CMP + Phosphatidylethanolamine Hp specific <=> CDP-ethanolamine + 1,2-Diacylglycerol Hp specific [cytoplasm]
- PHCHGS (PHCHGS): L-4-hydroxyglutamate semialdehyde <=> H(+) + (3R,5S)-1-pyrroline-3-hydroxy-5-carboxylate + H2O [cytoplasm]
- RFAC HP (RFAC_HP): ADP-L-glycero-beta-D-manno-heptose + ATP => ADP + ADP-L-glycero-D-manno-heptose-7-phosphate [cytoplasm]
- U2GAAT2 (U2GAAT2): Octadecanoyl-ACP (n-C18:0ACP) + UDP-2-hydroxyoctadecanoyl-D-glucosamine => U2ga HP + acyl carrier protein [cytoplasm]
- UAGAAT HP (UAGAAT_HP): UDP-3-O-(3-hydroxypalmetoyl)-N-acetylglucosamine + acyl carrier protein <=> UDP-N-acetyl-alpha-D-glucosamine + R-3-hydroxypalmitoyl-[acyl-carrier protein] [cytoplasm]. Genes: HP1375
- 2-keto-4-methylthiobutyrate transamination (UNK2): 4-methylsulfanyl-2-oxobutanoate + L-glutamine => L-methionine + L-glutamate [cytoplasm]
- 2,3-diketo-5-methylthio-1-phosphopentane degradation reaction (DKMPPD): 5-methylsulfanyl-2,3-dioxopentyl phosphate + O2 + H2O => 2 H(+) + 4-methylsulfanyl-2-oxobutanoate + formate + phosphate [cytoplasm]
- Peptidoglycan subunit synthesis (PPTGS): Undecaprenyl-diphospho-N-acetylmuramoyl-(N-acetylglucosamine)-L-ala-D-glu-meso-2,6-diaminopimeloyl-D-ala-D-ala => undecaprenyl diphosphate + Peptidoglycan subunit of Escherichia coli [cytoplasm]
- LPADSS HP (LPADSS_HP): LipidX HP + U2ga HP => UDP + LipidA HP [cytoplasm]. Genes: HP_0867
- MOAT HP (MOAT_HP): CMP-3-deoxy-alpha-D-manno-octulosonic acid + LipidA HP => CMP + KDO-lipid IV(A) HP [cytoplasm]. Genes: HP0957
- NTRARz (NTRARz): nitrate + Thioredoxin => nitrite + [thioredoxin]-disulfide + H2O [cytoplasm]. Genes: HP1563
- FADOX (FADOX): FADH2 + ubiquinone-8 + 2 H(+) => FAD + ubiquinol-8 [cytoplasm]
- THZSN (THZSN): L-tyrosine + 1-deoxy-D-xylulose + L-cysteine => 4-hydroxybenzyl alcohol + CO2 + pyruvate + NH4(+) + 5-(2-hydroxyethyl)-4-methylthiazole + H2O [cytoplasm]. Genes: HP0814
- U23GAAT HP (U23GAAT_HP): UDP-3-O(3-hydroxypalmetoyl)-D-glucosamine + (R)-3-Hydroxyoctadecanoyl-[acyl-carrier protein] => UDP-2(3-hydroxyoctadecanoyl)-3(3-hydroxypalmetoyl)glucosamine + acyl carrier protein [cytoplasm]. Genes: HP_0196
- U2GAAT (U2GAAT): UDP-glucosamine + (R)-3-Hydroxyoctadecanoyl-[acyl-carrier protein] => acyl carrier protein + UDP-2-hydroxyoctadecanoyl-D-glucosamine [cytoplasm]
- Undecaprenyl-diphosphatase (UDCPDP): undecaprenyl diphosphate + H2O => 3 H(+) + Undecaprenyl phosphate + phosphate [cytoplasm]
- 2-succinyl-6-hydroxy-2,4-cyclohexadiene 1-carboxylate synthase (SHCHCS2): isochorismate + Succinate semialdehyde-thiamin diphosphate anion => 2-succinyl-6-hydroxycyclohexa-2,4-diene-1-carboxylic acid + pyruvate + thiamine diphosphate [cytoplasm]
- LPSSYN HP (LPSSYN_HP): 2 UDP-alpha-D-galactose + ADP-D-glycero-beta-D-manno-heptose + Core lps hp + 3 GDP-L-fucose + 2 UDP-N-acetyl-alpha-D-glucosamine + UDP-alpha-D-glucose => 5 UDP + 3 GDP + ADP + Lipopolysacharide Hp specific [cytoplasm]. Genes: (HP0093 and HP0826) or (HP0094 and HP0826) or (HP0159 and HP0279) or (HP0208 and HP0279) or (HP0279 and HP1416)
- RFA HP (RFA_HP): UDP-alpha-D-galactose + ADP-D-glycero-beta-D-manno-heptose + ADP-L-glycero-beta-D-manno-heptose + KDO-lipid IV(A) HP + 2 UDP-alpha-D-glucose + ADP-L-glycero-D-manno-heptose-7-phosphate => 3 UDP + Core lps hp + 3 ADP [cytoplasm]. Genes: HP0279
- AKO (AKO): FAD + 2-oxoglutarate + H2O => FADH2 + CO2 + 2 H(+) + succinate [cytoplasm]
- AMMQT6 (AMMQT6): S-adenosyl-L-methionine + 2-Demethylmenaquinone 6 => S-adenosyl-L-homocysteine + ubiquinone-8 [cytoplasm]. Genes: HP1483
- L-glutamate 5-semialdehyde dehydratase (spontaneous) (G5SADs): L-glutamate 5-semialdehyde <=> (S)-1-pyrroline-5-carboxylate + H(+) + H2O [cytoplasm]
- UAGDP2 (UAGDP2): UTP + alpha-D-glucosamine 1-phosphate => UDP-glucosamine + diphosphate [cytoplasm]. Genes: HP_0683
- USHD HP (USHD_HP): UDP-2(3-hydroxyoctadecanoyl)-3(3-hydroxypalmetoyl)glucosamine + H2O => LipidX HP + UMP [cytoplasm]
- NO (NO): nitric oxide + superoxide => nitrate [cytoplasm]
- UHGADA HP (UHGADA_HP): UDP-3-O-(3-hydroxypalmetoyl)-N-acetylglucosamine + H2O => UDP-3-O(3-hydroxypalmetoyl)-D-glucosamine + acetate [cytoplasm]. Genes: HP_1052
- 4,5-dihydroxy-2,3-pentanedione cyclization (spontaneous) (DHPTDCs): (S)-4,5-dihydroxypentane-2,3-dione => 4-hydroxy-5-methyl-3-furanone + H2O [cytoplasm]
- 2C-methyl-D-erythritol 2,4 cyclodiphosphate dehydratase (MECDPDH): 2-C-methyl-D-erythritol 2,4-cyclic diphosphate => 1-hydroxy-2-methyl-2-(E)-butenyl 4-diphosphate + H2O [cytoplasm]. Genes: HP_0625
- DHNAOT2 (DHNAOT2): octaprenyl diphosphate + 1,4-dihydroxy-2-naphthoate => diphosphate + CO2 + 2-Demethylmenaquinone 6 [cytoplasm]
- Biotin synthase (ala-L producing) (BTS2): (4R,5S)-dethiobiotin + L-cysteine <=> L-alanine + biotin [cytoplasm]. Genes: HP1406
- Fatty acid biosynthesis (n-C14:0) (C140SN): 12 NADPH + acetoacetyl-[acp] + 5 carboxyacetyl-[acyl-carrier protein] => 12 NADP(+) + 5 acyl carrier protein + 5 CO2 + myristoyl-[acyl-carrier protein] + 6 H2O [cytoplasm]. Genes: HP_1376 and HP0195 and HP0561 and HP_0558
- Fatty acid biosynthesis (n-C16:0) (C160SN): 14 NADPH + acetoacetyl-[acp] + 6 carboxyacetyl-[acyl-carrier protein] => 14 NADP(+) + 6 acyl carrier protein + 6 CO2 + palmitoyl-[acyl-carrier protein] + 7 H2O [cytoplasm]. Genes: HP_1376 and HP0195 and HP0561 and HP_0558
- C180SN (C180SN): 16 NADPH + acetoacetyl-[acp] + 7 carboxyacetyl-[acyl-carrier protein] => 16 NADP(+) + 7 acyl carrier protein + 7 CO2 + Octadecanoyl-ACP (n-C18:0ACP) + 8 H2O [cytoplasm]. Genes: HP_1376 and HP0195 and HP0561 and HP_0558
- Fatty acid biosynthesis (n-C18:1) (C181SN): 15 NADPH + acetoacetyl-[acp] + 7 carboxyacetyl-[acyl-carrier protein] => 15 NADP(+) + 7 acyl carrier protein + 7 CO2 + Cis-octadec-11-enoyl-[acyl-carrier protein] (n-C18:1) + 8 H2O [cytoplasm]. Genes: HP_1376 and HP0195 and HP0561 and HP_0558
- C190cSN (C190cSN): S-adenosyl-L-methionine + Cis-octadec-11-enoyl-[acyl-carrier protein] (n-C18:1) => S-adenosyl-L-homocysteine + 19 carbon cyclopropane-ACP [cytoplasm]. Genes: (HP_1376 and HP0195 and HP0561 and HP_0558) or HP0416
- CLPNS HP (CLPNS_HP): 2 Phosphatidylglycerol Hp specific <=> Cardiolipin (Hpylori) + glycerol [cytoplasm]
- DAGK HP (DAGK_HP): ATP + 1,2-Diacylglycerol Hp specific => ADP + Phosphatidic acid Hp specific [cytoplasm]. Genes: HP0700
- (BIOMASS_HP_published): 0.136 UTP + 0.203 GTP + 0.126 CTP + 5e-05 acetyl-CoA + 3e-06 succinyl-CoA + 0.488 L-alanine + 0.09 L-histidine + 0.229 L-asparagine + 0.21 L-proline + 0.035 putrescine + 6e-06 CoA + 0.007 spermidine + 5e-05 NADH + 0.05 (6S)-5-methyl-5,6,7,8-tetrahydrofolate + 0.003 UDP-alpha-D-glucose + 1e-05 FAD + 0.326 L-lysine + 0.428 L-leucine + 0.229 L-aspartate + 0.276 L-isoleucine + 0.054 L-tryptophan + 0.00215 NAD(+) + 0.00013 NADP(+) + 0.001 AMP + 0.402 L-valine + 6e-06 ubiquinone-8 + 6e-06 heme b + 45.7318 ATP + 6e-06 biotin + 0.131 L-tyrosine + 0.0004 NADPH + 0.241 L-threonine + 0.0247 dATP + 0.582 glycine + 0.0254 dGTP + 0.0254 dCTP + 0.25 L-glutamine + 0.0247 dTTP + 0.0276 Peptidoglycan subunit of Escherichia coli + 6e-06 thiamine + 0.205 L-serine + 0.087 L-cysteine + 0.146 L-methionine + 0.281 L-arginine + 0.25 L-glutamate + 0.176 L-phenylalanine + 0.074894 Phosphatidylethanolamine Hp specific + 0.016354 Phosphatidylglycerol Hp specific + 0.003374 Phosphatidylserine Hp specific + 0.027907 Cardiolipin (Hpylori) + 0.0084 Lipopolysacharide Hp specific + 45.5608 H2O => biomass + 45.5608 ADP + 0.7302 diphosphate + 45.5628 phosphate [cytoplasm]
